UMP biosynthesis via de novo pathway in Achromobacter agilis

Class: Pyrimidine metabolism. Proteins placed by automatic annotation (unreviewed entries).

Sub-pathway: (S)-dihydroorotate from bicarbonate
Step 1 of 3: carbamoyl-phosphate synthase (glutamine-hydrolyzing) (EC 6.3.5.5); glutaminase (EC 3.5.1.2). Genes: carA (AGI3411_03646, A0A446CKK9)
  hydrogencarbonate + L-glutamine + 2 ATP + H2O = carbamoyl phosphate + L-glutamate + 2 ADP + phosphate + 2 H(+) [RHEA:18633]
  L-glutamine + H2O = L-glutamate + NH4(+) [RHEA:15889]
Step 1 of 3: carbamoyl-phosphate synthase (glutamine-hydrolyzing) (EC 6.3.5.5); carbamoyl-phosphate synthase (ammonia) (EC 6.3.4.16). Genes: carB (AGI3411_03647, A0A446CL48)
  hydrogencarbonate + L-glutamine + 2 ATP + H2O = carbamoyl phosphate + L-glutamate + 2 ADP + phosphate + 2 H(+) [RHEA:18633]
  hydrogencarbonate + NH4(+) + 2 ATP = carbamoyl phosphate + 2 ADP + phosphate + 2 H(+) [RHEA:18029]
Step 2 of 3: aspartate carbamoyltransferase (EC 2.1.3.2). Genes: pyrB_1 (AGI3411_03468, A0A446CJU2)
  carbamoyl phosphate + L-aspartate = N-carbamoyl-L-aspartate + phosphate + H(+) [RHEA:20013]
Step 3 of 3: dihydroorotase (EC 3.5.2.3). Genes: pyrC_2 (AGI3411_01499, A0A446C8L1)
  (S)-dihydroorotate + H2O = N-carbamoyl-L-aspartate + H(+) [RHEA:24296]

Sub-pathway: orotate from (S)-dihydroorotate (quinone route)
Step 1 of 1: dihydroorotate dehydrogenase (quinone) (EC 1.3.5.2). Genes: pyrD (AGI3411_01267, A0A446C750)
  (S)-dihydroorotate + a quinone = orotate + a quinol [RHEA:30187]

Sub-pathway: UMP from orotate
Step 1 of 2: orotate phosphoribosyltransferase (EC 2.4.2.10). Genes: pyrE_1 (AGI3411_00182, A0A446C283)
  orotidine 5'-phosphate + diphosphate = orotate + 5-phospho-alpha-D-ribose 1-diphosphate [RHEA:10380]
Step 2 of 2: orotidine-5'-phosphate decarboxylase (EC 4.1.1.23). Genes: pyrF (AGI3411_05423, A0A446CVY0)
  orotidine 5'-phosphate + H(+) = UMP + CO2 [RHEA:11596]
